Organism: Actinidia chinensis
Source: MapMan bin assignment (PLAZA 5.0)

2-isopropylmalate synthase (1):
Actinidia35902

Isopropylmalate isomerase heterodimer (3):
Actinidia10839, Actinidia14607, Actinidia31515

3-isopropylmalate dehydrogenase (3):
Actinidia03218, Actinidia08952, Actinidia25438

MapMan bin: Amino acid metabolism > biosynthesis > pyruvate family > pyruvate-derived amino acids > leucine
Identifier: 4.1.3.2.5
Parent bin: Amino acid metabolism > biosynthesis > pyruvate family > pyruvate-derived amino acids
Child terms with annotated genes: Amino acid metabolism > biosynthesis > pyruvate family > pyruvate-derived amino acids > leucine > 2-isopropylmalate synthase (1); Amino acid metabolism > biosynthesis > pyruvate family > pyruvate-derived amino acids > leucine > isopropylmalate isomerase heterodimer (3); Amino acid metabolism > biosynthesis > pyruvate family > pyruvate-derived amino acids > leucine > 3-isopropylmalate dehydrogenase (3)
